IMP biosynthesis via salvage pathway in Indolivaga macrotermitis

Class: Purine metabolism. Proteins placed by automatic annotation (unreviewed entries).

Sub-pathway: IMP from hypoxanthine
Step 1 of 1: hypoxanthine phosphoribosyltransferase (EC 2.4.2.8). Genes: SAMN05444362_111114 (A0A1M5FAS0)
  GMP + diphosphate = guanine + 5-phospho-alpha-D-ribose 1-diphosphate [RHEA:25424]
  IMP + diphosphate = hypoxanthine + 5-phospho-alpha-D-ribose 1-diphosphate [RHEA:17973]
